# Nucleotide metabolism > purines > GMP biosynthesis > AMP deaminase activities > N6-methylated-AMP deaminase (MAPDA/ADAL)

Organism: Arabidopsis thaliana
Source: MapMan bin assignment (PLAZA 5.0)

Genes assigned to this bin (1):
- AT4G04880 (adenosine/AMP deaminase family protein)

Identifier: 6.1.2.1.2
Parent bin: Nucleotide metabolism > purines > GMP biosynthesis > AMP deaminase activities
